Gut microbiome atlas model msp_0641: Pyruvate metabolism
Organism: unclassified Ruminococcaceae (metagenomic species pangenome msp_0641)
9 reactions.
The model file names no subsystems; reactions are grouped by the subsystem or pathway that their identifiers have in BiGG, VMH, KEGG or MetaCyc, so a group may be only a fragment of its pathway.

- PPi + AMP + Phosphoenolpyruvate → ATP + Phosphate + Pyruvate + H+ in the cytosol. ATP:pyruvate,orthophosphate phosphotransferase (EC 2.7.9.1), no gene assigned.
- CoA + Pyruvate → Acetyl-CoA + Formate in the cytosol. Acetyl-CoA:formate C-acetyltransferase (EC 2.3.1.54), no gene assigned.
- NAD + L-Malate ⇌ NADH + CO2 + Pyruvate in the cytosol. (S)-Malate:NADP+ oxidoreductase(oxaloacetate-decarboxylating) (EC 1.1.1.38, 1.1.1.39, 1.1.1.40, 4.1.1.3), no gene assigned.
- NADP + L-Malate ⇌ NADPH + CO2 + Pyruvate in the cytosol. (S)-Malate:NADP+ oxidoreductase(oxaloacetate-decarboxylating) (EC 1.1.1.38, 1.1.1.39, 1.1.1.40, 4.1.1.3), no gene assigned.
- NADH + Pyruvate + H+ → NAD + D-Lactate in the cytosol. (R)-Lactate:NAD+ oxidoreductase (EC 1.1.1.28), no gene assigned.
- Oxaloacetate + H+ → CO2 + Pyruvate in the cytosol. Oxaloacetate carboxy-lyase (EC 4.1.1.3), no gene assigned.
- H2O + (R)-S-Lactoylglutathione → GSH + H+ + D-Lactate in the cytosol. S-(2-Hydroxyacyl)glutathione hydrolase (EC 3.1.2.6), no gene assigned.
- Phosphoenolpyruvate + NDP → Pyruvate + NTP in the cytosol. NTP:pyruvate O2-phosphotransferase (EC 2.7.1.40), no gene assigned.
- NADH + H+ + 2-Oxopropanal → NAD + D-Lactaldehyde in the cytosol. (R)-Lactaldehyde:NAD+ oxidoreductase (EC 1.1.1.78, 1.1.1.79, 1.1.1.21), no gene assigned.